Organism: Crocodylus porosus. Proteins placed by automatic annotation (unreviewed entries).

Sub-pathway: serotonin from L-tryptophan
Step 1 of 2: tryptophan 5-monooxygenase (EC 1.14.16.4). Genes: TPH1 (A0A7M4DV24), TPH2 (A0A7M4EFH7)
  (6R)-L-erythro-5,6,7,8-tetrahydrobiopterin + L-tryptophan + O2 = 5-hydroxy-L-tryptophan + (4aS,6R)-4a-hydroxy-L-erythro-5,6,7,8-tetrahydrobiopterin [RHEA:16709]

Pathway: serotonin biosynthesis (aromatic compound metabolism) in Crocodylus porosus.
